Organism: Homo sapiens
Evidence: text mining, prediction, high-throughput screens or automatic expansion of pathway diagrams; not curated as such by hand

Text-mined or predicted regulation:
Transcription factors without a cited paper, each regulates transcription of [this gene product]: AR, CEBPA, CTCF, E2F4, ETS1, GATA2, HNF4A, PRDM14, STAT1, TFAP2C [PAZAR, DoRothEA confidence D]; SIX5, USF1 [ENCODE-proximal]; THAP11 [ReMap, DoRothEA confidence D]; TP53 [ARACNe-GTEx, PAZAR, DoRothEA confidence D]

Target: SEC11C
Identifier: Q9BY50
Protein name: Signal peptidase complex catalytic subunit SEC11C